# Nucleotide metabolism > deoxynucleotides > biosynthesis > ribonucleoside-diphosphate reductase heterodimer > large subunit

Organism: Oryza alta
Source: MapMan bin assignment (PLAZA 5.0)

Genes assigned to this bin (4):
GWHGAZTO021321, GWHGAZTO037114, GWHGAZTO072925, GWHGAZTO085974

Identifier: 6.3.1.1.1
Parent bin: Nucleotide metabolism > deoxynucleotides > biosynthesis > ribonucleoside-diphosphate reductase heterodimer
